tRNA modification in Aquidulcibacter paucihalophilus 19MK03-0.1R-21

Genome GCA_030285985.1 (Alphaproteobacteria); 40 of 67 orthologous groups present.

- DusA, tRNA-dihydrouridine synthase (COG0042; EC 1.3.1.91): KB221_09570 (WIY68348.1, 350 aa), KB221_13665 (WIY70933.1, 328 aa)
  (1) 5,6-dihydrouridine(20) in tRNA + NADP(+) = uridine(20) in tRNA + NADPH + H(+). (2) 5,6-dihydrouridine(20) in tRNA + NAD(+) = uridine(20) in tRNA + NADH + H(+)
- MiaA, tRNA A37 N6-isopentenylltransferase MiaA (COG0324; EC 2.5.1.75): KB221_08130 (WIY68079.1, 289 aa)
  adenosine(37) in tRNA + dimethylallyl diphosphate = N(6)-dimethylallyladenosine(37) in tRNA + diphosphate
- MiaB, tRNA A37 methylthiotransferase MiaB (COG0621; EC 2.8.4.3): KB221_01055 (WIY69627.1, 462 aa)
  N(6)-dimethylallyladenosine(37) in tRNA + (sulfur carrier)-SH + AH2 + 2 S-adenosyl-L-methionine = 2-methylsulfanyl-N(6)-dimethylallyladenosine(37) in tRNA + (sulfur carrier)-H + 5'-deoxyadenosine + L-methionine + A + S-adenosyl-L-homocysteine + 2 H(+)
- TsaB, tRNA A37 threonylcarbamoyladenosine modification protein TsaB (COG1214): KB221_01070 (WIY69630.1, 228 aa)
- TsaC, tRNA A37 threonylcarbamoyladenosine synthetase subunit TsaC/SUA5/YrdC (COG0009; EC 2.7.7.87): KB221_09395 (WIY70898.1, 305 aa)
  L-threonine + hydrogencarbonate + ATP = L-threonylcarbamoyladenylate + diphosphate + H2O
- TsaD, tRNA A37 threonylcarbamoyltransferase TsaD (COG0533; EC 2.3.1.234): KB221_15175 (WIY69393.1, 374 aa)
  L-threonylcarbamoyladenylate + adenosine(37) in tRNA = N(6)-L-threonylcarbamoyladenosine(37) in tRNA + AMP + H(+)
- TsaE, tRNA A37 threonylcarbamoyladenosine biosynthesis protein TsaE (COG0802): KB221_01540 (WIY69719.1, 156 aa)
- TcdA, tRNA A37 threonylcarbamoyladenosine dehydratase (COG1179): KB221_13135 (WIY69015.1, 397 aa)
- TrmB, tRNA G46 N7-methylase TrmB (COG0220; EC 2.1.1.33): KB221_15215 (WIY69399.1, 231 aa)
  guanosine(46) in tRNA + S-adenosyl-L-methionine = N(7)-methylguanosine(46) in tRNA + S-adenosyl-L-homocysteine
- TrmD, tRNA G37 N-methylase TrmD (COG0336; EC 2.1.1.228): KB221_00470 (WIY69513.1, 250 aa)
  guanosine(37) in tRNA + S-adenosyl-L-methionine = N(1)-methylguanosine(37) in tRNA + S-adenosyl-L-homocysteine + H(+)
- MnmA, tRNA U34 2-thiouridine synthase MnmA/TrmU, contains the PP-loop ATPase domain (COG0482; EC 2.8.1.13): KB221_12235 (WIY68846.1, 399 aa)
  S-sulfanyl-L-cysteinyl-[protein] + uridine(34) in tRNA + AH2 + ATP = 2-thiouridine(34) in tRNA + L-cysteinyl-[protein] + A + AMP + diphosphate + H(+)
- MnmC, tRNA U34 5-methylaminomethyl-2-thiouridine-forming methyltransferase MnmC (COG4121; EC 2.1.1.61): KB221_00160 (WIY69455.1, 605 aa)
  5-aminomethyl-2-thiouridine(34) in tRNA + S-adenosyl-L-methionine = 5-methylaminomethyl-2-thiouridine(34) in tRNA + S-adenosyl-L-homocysteine + H(+)
- MnmE, tRNA U34 5-carboxymethylaminomethyl modifying GTPase MnmE/TrmE (COG0486): KB221_01180 (WIY69650.1, 435 aa)
- MnmG, tRNA U34 5-carboxymethylaminomethyl modifying enzyme MnmG/GidA (COG0445): KB221_01185 (WIY69651.1, 618 aa)
- PcnB, tRNA nucleotidyltransferase/poly(A) polymerase (COG0617; EC 2.7.7.72): KB221_04935 (WIY70374.1, 402 aa)
  a tRNA precursor + 2 CTP + ATP = a tRNA with a 3' CCA end + 3 diphosphate
- QueA, S-adenosylmethionine:tRNA-ribosyltransferase-isomerase (queuine synthetase) (COG0809; EC 2.4.99.17): KB221_07910 (WIY68038.1, 362 aa)
  7-aminomethyl-7-carbaguanosine(34) in tRNA + S-adenosyl-L-methionine = epoxyqueuosine(34) in tRNA + adenine + L-methionine + 2 H(+)
- QueC, 7-cyano-7-deazaguanine synthase (queuosine biosynthesis) (COG0603; EC 6.3.4.20): KB221_07965 (WIY68049.1, 243 aa)
  7-carboxy-7-carbaguanine + NH4(+) + 2 ATP = 7-cyano-7-carbaguanine + 2 AMP + 2 diphosphate + 2 H(+)
- QueD, 6-pyruvoyl-tetrahydropterin synthase (COG0720; EC 4.1.2.50): KB221_07975 (WIY68051.1, 122 aa)
  7,8-dihydroneopterin 3'-triphosphate + H2O = 6-carboxy-5,6,7,8-tetrahydropterin + triphosphate + acetaldehyde + 2 H(+)
- QueE, 7-carboxy-7-deazaguanine synthase NrdG/QueE (COG0602; EC:4.3.99.3): KB221_07970 (WIY68050.1, 211 aa)
  6-carboxy-5,6,7,8-tetrahydropterin + H(+) = 7-carboxy-7-carbaguanine + NH4(+)
- QueFC, NADPH-dependent 7-cyano-7-deazaguanine reductase QueF, C-terminal domain (COG0780; EC 1.7.1.13): KB221_05700 (WIY70514.1, 153 aa)
  7-aminomethyl-7-carbaguanine + 2 NADP(+) = 7-cyano-7-carbaguanine + 2 NADPH + 3 H(+)
- QueG, Epoxyqueuosine reductase QueG (queuosine biosynthesis) (COG1600; EC 1.17.99.6): KB221_14475 (WIY69260.1, 345 aa)
  epoxyqueuosine(34) in tRNA + AH2 = queuosine(34) in tRNA + A + H2O
- SelU, tRNA 2-selenouridine synthase SelU, contains rhodanese domain (COG2603; EC 2.5.1.-): KB221_04115 (WIY70217.1, 348 aa)
- SpoU, tRNA G18 (ribose-2'-O)-methylase SpoU (COG0566; EC 2.1.1.34): KB221_08720 (WIY68187.1, 265 aa), KB221_08880 (WIY68217.1, 267 aa), KB221_11090 (WIY68631.1, 305 aa)
  guanosine(18) in tRNA + S-adenosyl-L-methionine = 2'-O-methylguanosine(18) in tRNA + S-adenosyl-L-homocysteine + H(+)
- TadA, tRNA(Arg) A34 adenosine deaminase TadA (COG0590; EC 3.5.4.33): KB221_09820 (WIY68397.1, 161 aa)
  adenosine(34) in tRNA + H2O + H(+) = inosine(34) in tRNA + NH4(+)
- RluF, tRNA(Tyr)-35 pseudouridylate synthase RluF (COG1187): KB221_01475 (WIY69707.1, 244 aa), KB221_09815 (WIY68396.1, 501 aa), KB221_10775 (WIY68571.1, 251 aa)
- Tgt, Queuine/archaeosine tRNA-ribosyltransferase (COG0343; EC 2.4.2.29): KB221_07905 (WIY70890.1, 371 aa)
  7-aminomethyl-7-carbaguanine + guanosine(34) in tRNA = 7-aminomethyl-7-carbaguanosine(34) in tRNA + guanine
- TilS, tRNA(Ile)-lysidine synthase TilS/MesJ or tRNA-C32 2-thiocytidine synthase TtcA (COG0037; EC 6.3.4.19;EC 2.8.1.-): KB221_13835 (WIY70936.1, 409 aa)
  cytidine(34) in tRNA(Ile2) + L-lysine + ATP = lysidine(34) in tRNA(Ile2) + AMP + diphosphate + H(+)
- Trm4, tRNA-C34 or C48 C5-methylase Trm4/Trm9 (COG0144; EC:2.1.1.229;EC 2.1.1.-): KB221_01405 (WIY69694.1, 448 aa), KB221_09705 (WIY68374.1, 468 aa)
  5-(carboxymethyl)uridine(34) in tRNA + S-adenosyl-L-methionine = 5-(2-methoxy-2-oxoethyl)uridine(34) in tRNA + S-adenosyl-L-homocysteine
- Trm7, tRNA-C32/G34 (ribose-2'-O)-methylase Trm7 (COG0293; EC 2.1.1.205): KB221_09730 (WIY68379.1, 236 aa)
  cytidine(32)/guanosine(34) in tRNA + 2 S-adenosyl-L-methionine = 2'-O-methylcytidine(32)/2'-O-methylguanosine(34) in tRNA + 2 S-adenosyl-L-homocysteine + 2 H(+)
- TrmA, tRNA/tmRNA/rRNA uracil-C5-methylase, TrmA/RlmC/RlmD family (COG2265; EC 2.1.1.35;EC 2.1.1.189;EC 2.1.1.190): KB221_08835 (WIY68209.1, 414 aa)
  uridine(54) in tRNA + S-adenosyl-L-methionine = 5-methyluridine(54) in tRNA + S-adenosyl-L-homocysteine + H(+); uridine(747) in 23S rRNA + S-adenosyl-L-methionine = 5-methyluridine(747) in 23S rRNA + S-adenosyl-L-homocysteine + H(+); uridine(1939) in 23S rRNA + S-adenosyl-L-methionine = 5-methyluridine(1939) in 23S rRNA + S-adenosyl-L-homocysteine + H(+)
- TrmFO, Folate-dependent tRNA-U54 methylase TrmFO/GidA (COG1206; EC 2.1.1.74): KB221_08980 (WIY68236.1, 466 aa)
  (1) uridine(54) in tRNA + (6R)-5,10-methylene-5,6,7,8-tetrahydrofolate + NADH + H(+) = 5-methyluridine(54) in tRNA + (6S)-5,6,7,8-tetrahydrofolate + NAD(+). (2) uridine(54) in tRNA + (6R)-5,10-methylene-5,6,7,8-tetrahydrofolate + NADPH + H(+) = 5-methyluridine(54) in tRNA + (6S)-5,6,7,8-tetrahydrofolate + NADP(+)
- TrmJ, tRNA-C32,U32 (ribose-2'-O)-methylase TrmJ or a related methyltransferase (COG0565; EC 2.1.1.200): KB221_04285 (WIY70251.1, 257 aa)
  (1) cytidine(32) in tRNA + S-adenosyl-L-methionine = 2'-O-methylcytidine(32) in tRNA + S-adenosyl-L-homocysteine + H(+). (2) uridine(32) in tRNA + S-adenosyl-L-methionine = 2'-O-methyluridine(32) in tRNA + S-adenosyl-L-homocysteine + H(+)
- Dcm, tRNA-C38 C5-methylase DNMT2/TRDMT1 (COG0270; EC 2.1.1.204): KB221_02860 (WIY69971.1, 389 aa)
  cytidine(38) in tRNA + S-adenosyl-L-methionine = 5-methylcytidine(38) in tRNA + S-adenosyl-L-homocysteine + H(+)
- CmoB, tRNA-U34 carboxymethyltransferase CmoB (COG0500; EC 2.5.1.-): KB221_10765 (WIY68569.1, 207 aa)
- CmoM, tRNA-U34 5-carboxymethoxyuridine methylase CmoM (COG2227; EC:2.1.1.-): KB221_02340 (WIY69870.1, 267 aa)
- TapT, tRNA-U47 aminocarboxypropyltransferase TapT (COG1187; EC:2.5.1.25): KB221_01475 (WIY69707.1, 244 aa), KB221_09815 (WIY68396.1, 501 aa), KB221_10775 (WIY68571.1, 251 aa)
  a uridine in tRNA + S-adenosyl-L-methionine = a 3-[(3S)-3-amino-3-carboxypropyl]uridine in tRNA + S-methyl-5'-thioadenosine + H(+)
- TrmL, tRNA(Leu) C34 or U34 (ribose-2'-O)-methylase TrmL, contains SPOUT domain (COG0219; EC 2.1.1.207): KB221_12675 (WIY68928.1, 146 aa)
  (1) cytidine(34) in tRNA + S-adenosyl-L-methionine = 2'-O-methylcytidine(34) in tRNA + S-adenosyl-L-homocysteine + H(+). (2) 5-carboxymethylaminomethyluridine(34) in tRNA(Leu) + S-adenosyl-L-methionine = 5-carboxymethylaminomethyl-2'-O-methyluridine(34) in tRNA(Leu) + S-adenosyl-L-homocysteine + H(+)
- TrmN6, tRNA1(Val) A37 N6-methylase TrmN6 (COG4123; EC 2.1.1.223): KB221_06085 (WIY70589.1, 252 aa)
  adenosine(37) in tRNA1(Val) + S-adenosyl-L-methionine = N(6)-methyladenosine(37) in tRNA1(Val) + S-adenosyl-L-homocysteine + H(+)
- TruA, tRNA-U38,U39,U40 pseudouridine synthase TruA (COG0101; EC 5.4.99.12): KB221_00420 (WIY69503.1, 245 aa)
  uridine(38/39/40) in tRNA = pseudouridine(38/39/40) in tRNA
- TruB, tRNA-U55 pseudouridine synthase TruB (COG0130; EC 5.4.99.25): KB221_15275 (WIY69410.1, 310 aa)
  uridine(55) in tRNA = pseudouridine(55) in tRNA
Not found in this genome: MiaE (COG4445), Bud32 (COG3642), Pcc1 (COG2892), Trm11 (COG1041), CCA1 (COG1746), Cgi121 (COG1617), Gcd14 (COG2519), Pus10 (COG1258), SEN2 (COG1676), Tan1 (COG1818), Thg1 (COG4021), TiaS (COG1571), TmcA (COG1444), TmcAL (COG1323), Trl1 (COG5324), Trm5 (COG2520), TrmK (COG2384), TrmO (COG1720), TrmR (COG4122), TrmY (COG1901), Trm1 (COG1867), Trm10 (COG2419), Trm14 (COG0116), TruD (COG0585), Tyw1 (COG0731), Tyw3 (COG1590),  (COG2117)
